MapMan bin: Secondary metabolism > terpenoids > carotenoid biosynthesis > carotenes > phytoene synthase (PSY)
Species: Saccharum spontaneum
Database: MapMan bin assignment (PLAZA 5.0)
Identifier: 9.1.6.1.1
Parent bin: Secondary metabolism > terpenoids > carotenoid biosynthesis > carotenes

Genes assigned to this bin (9):
- Sspon.02G0032110-1A
- Sspon.08G0000480-2B
- Sspon.02G0032110-2B
- Sspon.08G0000480-3C
- Sspon.02G0032110-4D
- Sspon.08G0000480-4D
- Sspon.02G0032110-1P
- Sspon.08G0000480-1A
- Sspon.02G0032110-3C
